Gluconeogenesis in Pseudomonas putida KT2440

Class: Carbohydrate biosynthesis. Proteins placed by automatic annotation (unreviewed entries).

Member: pyruvate, water dikinase (EC 2.7.9.2). Genes: ppsA (PP_2082, Q88L53)
  pyruvate + ATP + H2O = phosphoenolpyruvate + AMP + phosphate + 2 H(+) [RHEA:11364]
